# D-Amino acid metabolism - Pantoea eucrina
KEGG pathway per00470
Organism: Pantoea eucrina (Prokaryotes > Bacteria > Enterobacteria > Pantoea)
Genes are placed on KEGG's reference pathway by orthology. The organism may not use every step.
Class: Metabolism > Metabolism of other amino acids

## Reactions
L-Alanine <=> D-Alanine (R00401, EC 5.1.1.1). Catalysed by alanine racemase: dadX (LAC65_08405).
D-Alanine => D-Alanyl-D-alanine. ATP + 2 D-Alanine <=> ADP + Orthophosphate + D-Alanyl-D-alanine (R01150, EC 6.3.2.4). Catalysed by D-alanine-D-alanine ligase: LAC65_02595, ddlA (LAC65_13775).
L-Aspartate <=> D-Aspartate (R00491, EC 5.1.1.13). Catalysed by aspartate racemase: LAC65_16275.
D-Glutamine => D-Glutamate. D-Glutamine + H2O <=> D-Glutamate + Ammonia (R01579, EC 3.5.1.2). Catalysed by glutaminase: glsB (LAC65_17650).
D-Glutamate => UDP-N-acetylmuramoyl-L-alanyl-D-glutamate. ATP + UDP-N-acetylmuramoyl-L-alanine + D-Glutamate <=> ADP + Orthophosphate + UDP-N-acetylmuramoyl-L-alanyl-D-glutamate (R02783, EC 6.3.2.9). Catalysed by UDP-N-acetylmuramoylalanine--D-glutamate ligase: murD (LAC65_02575).
N-Acetyl-D-glutamate <=> N-Acetyl-L-glutamate (R13097, EC 5.1.1.25). Catalysed by L-Ala-D/L-Glu epimerase / N-acetyl-D-glutamate racemase: ycjG (LAC65_07850).
L-Glutamate <=> D-Glutamate (R00260, EC 5.1.1.3). Catalysed by glutamate racemase: murI (LAC65_15335).
D-Serine <=> Pyruvate. D-Serine <=> Pyruvate + Ammonia (R00221, EC 4.3.1.18). Catalysed by D-serine dehydratase: LAC65_17775.
D-Phenylalanine => Phenylpyruvate. D-Phenylalanine + H2O + Quinone <=> Phenylpyruvate + Ammonia + Hydroquinone (R01374, EC 1.4.5.1). Catalysed by D-amino-acid dehydrogenase: LAC65_08410.
D-Cysteine => Pyruvate. D-Cysteine + H2O <=> Hydrogen sulfide + Ammonia + Pyruvate (R01874, EC 4.4.1.15). Catalysed by D-cysteine desulfhydrase: LAC65_09090.
LL-2,6-Diaminoheptanedioate <=> meso-2,6-Diaminoheptanedioate (R02735, EC 5.1.1.7). Catalysed by diaminopimelate epimerase: dapF (LAC65_00485).
meso-2,6-Diaminoheptanedioate => L-Lysine. meso-2,6-Diaminoheptanedioate <=> L-Lysine + CO2 (R00451, EC 4.1.1.20). Catalysed by diaminopimelate decarboxylase: lysA (LAC65_12875).

## Compounds on the reference map, across all species
Pyruvate; L-Glutamate; 2-Oxoglutarate; Oxaloacetate; Glycine; L-Alanine; L-Lysine; L-Aspartate; L-Arginine; L-Glutamine; L-Serine; L-Methionine; L-Ornithine; L-Phenylalanine; Acetaldehyde; L-Cysteine; D-Alanine; Putrescine; L-Histidine; L-Proline; Phenylpyruvate; L-Threonine; D-Glutamate; D-Aspartate; 5-Aminopentanoate; 2,5-Dioxopentanoate; D-Ornithine; N-Acetyl-L-glutamate; LL-2,6-Diaminoheptanedioate; meso-2,6-Diaminoheptanedioate; UDP-N-acetylmuramoyl-L-alanyl-D-glutamate; D-Lysine; D-Serine; D-Proline; D-Arginine; D-Cysteine; D-Glutamine; D-Threonine; D-Methionine; D-Alanyl-D-alanine; 5-Amino-2-oxopentanoic acid; Hydroxyproline; 4-Methylthio-2-oxobutanoic acid; Bacitracin; Cadaverine; D-Lombricine; 5-Oxo-D-proline; D-Phenylalanine; N-Phospho-D-lombricine; 6-Amino-2-oxohexanoate; 2-Amino-4-oxopentanoic acid; cis-4-Hydroxy-D-proline; 1-Pyrroline-2-carboxylate; 5-Guanidino-2-oxopentanoate; 5-D-Glutamyl-D-glutamyl-peptide; (2R,4S)-2,4-Diaminopentanoate; O-D-Alanyl-poly(ribitol phosphate); 1-Pyrroline-4-hydroxy-2-carboxylate; D-Alanyl-alanyl-poly(glycerolphosphate); (2R,5S)-2,5-Diaminohexanoate; N-Acetyl-D-phenylalanine; 2-Amino-5-oxohexanoate; Linatine; 2-Oxo-4-hydroxy-5-aminovalerate; Pyrrole-2-carboxylate; D-Histidine; Staphylopine; (2S)-2-Amino-4-{[(1R)-1-carboxy-2-(1H-imidazol-4-yl)ethyl]amino}butanoate; N-Acetyl-D-glutamate

## Related pathways
Glycolysis / Gluconeogenesis; Citrate cycle (TCA cycle); Alanine, aspartate and glutamate metabolism; Glycine, serine and threonine metabolism; Cysteine and methionine metabolism; Lysine biosynthesis; Lysine degradation; Arginine and proline metabolism; Histidine metabolism; Phenylalanine metabolism; Peptidoglycan biosynthesis; Pyruvate metabolism
